Organism: Beta vulgaris
Source: PlantRegMap
Method: promoter scan with the factor's binding motif, no further support

Genes with the motif in their promoter (302):
Bv7_165761z2482, Bv1_007780_dndf, Bv7_163131z2357, Bv8_181870_utim, Bv_003810_euek, Bv_022751z1785, Bv5_105640_aysw, Bv_033711z4542, Bv1_004520_shpz, Bv1_013791z177, Bv1_002090_gcco, Bv_034871z4899, Bv5_126090_mopz, Bv9_210990_droo, Bv1_014100_fckd, Bv_040531z7460, Bv8_185990_npux, Bv_024530_wyku, Bv_020270_phxi, Bv8_186010_yamo, Bv5_112691z1583, Bv9_214740_iqkk, Bv3_068240_ksfm, Bv5_111880_qgme, Bv1_008540_ygna,
Bv_039090_dzeg, Bv5_126511z1775, Bv1_013660_fgze, Bv_018941z1029, Bv4_086320_roio, Bv3_070651z931, Bv_040281z7321, Bv_030141z3424, Bv_034751z4856, Bv_030711z3590, Bv1_008870_qwjd, Bv7_177800_jyeq, Bv_035841z5294, Bv_024640_ukyw, Bv_036311z5491, Bv4_080910_dhjk, Bv8_188761z2849, Bv3_067840_wphk, Bv3_055670_facw, Bv_040781z7579, Bv_035601z5172, Bv7_166430_zjey, Bv7_169100_qjcn, Bv8_196500_seqs, Bv1_012871z130,
Bv_009260_iyce, Bv_040061z7192, Bv6_127940_eoii, Bv_042311z8591, Bv7_180110_twtm, Bv2_024720_cdsm, Bv_032120_ktor, Bv1_013671z174, Bv6_139111z1864, Bv_030750_kofo, Bv4_080990_qcyn, Bv7_180141z2683, Bv9_215330_jixx, Bv1_011961z95, Bv_039591z6937, Bv6_146670_jajs, Bv6_153430_xikk, Bv9_204340_gkte, Bv4_084461z1029, Bv6_133360_usrk, Bv_036901z5717, Bv4_086310_zzpn, Bv4_079290_khdf, Bv2_035860_wrdm, Bv5_102990_waok,
Bv8_189951z2893, Bv1_013831z181, Bv8_182110_tacw, Bv4_081810_weth, Bv6_152940_miai, Bv5_111651z1540, Bv_033111z4320, Bv8_202191z3012, Bv4_081000_xqss, Bv6_155751z2227, Bv5_108891z1429, Bv8_186850_uywu, Bv3_065250_doxn, Bv8_187511z2779, Bv2_043230_fohn, Bv2_027550_rfuu, Bv5_102191z1334, Bv9_207890_mzhr, Bv_022250_styd, Bv6_135990_ayre, Bv_023541z1972, Bv1_006480_auan, Bv_034861z4891, Bv1_020430_xmzm, Bv_024801z2194,
Bv1_004280_xajt, Bv5_111261z1522, Bv9_224480_exmd, Bv6_140950_modw, Bv_022221z1685, Bv2_042340_krpt, Bv9_225271z3357, Bv5_111180_kxzo, Bv3_060571z780, Bv_022661z1776, Bv2_046711z639, Bv5_106610_otcj, Bv1_014370_ynwg, Bv1_012271z106, Bv5_126401z1772, Bv_024940_hfuy, Bv_005621z170, Bv7_173320_ntcj, Bv1_011121z72, Bv_038441z6444, Bv4_094121z1196, Bv9_211050_wuax, Bv2_030270_owse, Bv_028750_agci, Bv_007520_szfd,
Bv9_207620_smtw, Bv3_048450_nefc, Bv7_165891z2484, Bv_035421z5110, Bv_028700_ewuy, Bv4_083810_qsct, Bv7_169980_egjd, Bv7_172940_ttsp, Bv1_022920_ssym, Bv9_209920_ihrd, Bv4_095571z1246, Bv8_198860_ncni, Bv_030131z3422, Bv2_038311z488, Bv4_079050_swyp, Bv6_139351z1868, Bv4_081730_cpae, Bv4_071550_uaya, Bv5_102180_pyut, Bv1_015480_tjgk, Bv5_111730_arft, Bv_025471z2324, Bv2_028691z340, Bv_005951z186, Bv_032861z4259,
Bv5_126780_guux, Bv8_189751z2885, Bv_024220_gupd, Bv6_137120_aqwu, Bv1_018360_zwgx, Bv5_122050_fxpn, Bv8_199560_ofwk, Bv_039831z7073, Bv_020651z1396, Bv_026431z2539, Bv4_095331z1241, Bv3_056100_xhcu, Bv1_013530_yzxh, Bv_013300_ndyt, Bv7_161990_zhtx, Bv7_180491z2690, Bv6_150261z2184, Bv7_161790_fhut, Bv4_090120_xupn, Bv5_111631z1539, Bv_019441z1162, Bv8_181510_spap, Bv9_226080_dqme, Bv_021310_qiop, Bv9_206020_orun,
Bv_017211z726, Bv2_039761z535, Bv9_223940_etrq, Bv5_112580_jsaz, Bv_023341z1915, Bv_029211z3185, Bv1_008690_mmma, Bv_032700_ssmi, Bv5_109311z1442, Bv_031851z3927, Bv7_163940_ykay, Bv4_079400_fapu, Bv_028161z2930, Bv4_093981z1191, Bv4_095890_owak, Bv5_112880_xjij, Bv_042450_iaug, Bv1_013801z178, Bv1_014880_uxiz, Bv6_130630_prrx, Bv8_188811z2850, Bv_017771z847, Bv5_098170_kiae, Bv_029401z3233, Bv_014511z475,
Bv6_148051z2169, Bv4_082140_sftm, Bv1_011501z86, Bv9_203970_ogig, Bv6_145141z2087, Bv_041661z8084, Bv7_163541z2375, Bv2_045930_wxwy, Bv_000841z17, Bv_041491z7958, Bv5_105961z1367, Bv2_044060_chhe, Bv_031211z3750, Bv_025381z2300, Bv5_114110_pwme, Bv_030621z3569, Bv9_219120_kjzt, Bv7_180491z2689, Bv_024200_nran, Bv3_055660_djfs, Bv7_158940_kndf, Bv9_205000_rxuk, Bv3_070421z921, Bv7_167181z2541, Bv2_025310_ihqm,
Bv_034871z4896, Bv6_152310_guae, Bv_028671z3034, Bv9_213150_yndu, Bv_018281z920, Bv1_006160_dntd, Bv3_049500_swjs, Bv9_211990_kfwx, Bv2_044401z598, Bv2_046251z624, Bv1_014471z215, Bv_027520_poqj, Bv7_165121z2458, Bv_033531z4494, Bv3_052661z687, Bv_035031z4974, Bv3_069921z899, Bv_014511z476, Bv_024101z2059, Bv1_013941z192, Bv7_161510_unew, Bv_041470_jsrs, Bv6_156081z2238, Bv_036230_fxye, Bv_027731z2844,
Bv_042881z9053, Bv6_134170_yxpq, Bv_013010_rjyp, Bv5_123050_hxqd, Bv_041821z8176, Bv5_114420_kcwp, Bv6_156100_uxwa, Bv9_223840_krez, Bv9_208280_fomf, Bv6_127480_such, Bv5_111000_ncra, Bv5_113280_khyf, Bv8_186701z2747, Bv8_196530_xmfo, Bv4_086170_cgig, Bv_038171z6300, Bv8_187991z2810, Bv7_162600_apfd, Bv3_069030_wrhu, Bv9_212790_fihz, Bv7_178330_mwhq, Bv2_037390_jpps, Bv5_109060_hqeo, Bv6_144010_ryau, Bv5_109020_ammf,
Bv_039651z6978, Bv_035920_ozcq, Bv_002160_fnot, Bv_008520_xfex, Bv_022311z1714, Bv8_201961z3004, Bv5_112391z1568, Bv8_199660_nhpk, Bv8_184960_fyxf, Bv2_045841z604, Bv_027271z2730, Bv2_028870_gews, Bv_035111z5012, Bv9_215390_firz, Bv9_222830_cusw, Bv5_104330_mwyu, Bv6_147780_sxrd, Bv7_159130_ngci, Bv1_015730_yqhw, Bv8_201561z2990, Bv7_161621z2323, Bv7_173350_zsry, Bv_028570_fwuf, Bv_042661z8875, Bv6_138600_cywg,
Bv1_018310_xqgh, Bv1_013790_jjwp

Regulon: Bv3_057700_ifwp targets
